A KEGG organism pathway
Organism: Streptomyces violaceoruber (Prokaryotes > Bacteria > Actinomycetota > Streptomyces)
Derived from the reference map by orthology, which does not show that the pathway is active here.

[Reaction sequence 1]
(1) Chorismate => 3-[(1-Carboxyvinyl)oxy]benzoate. Chorismate <=> 3-[(1-Carboxyvinyl)oxy]benzoate + H2O (R10666, EC 4.2.1.151). Catalysed by chorismate dehydratase: B1H20_20895.
(2) 3-[(1-Carboxyvinyl)oxy]benzoate => 6-Amino-6-deoxyfutalosine. S-Adenosyl-L-methionine + 3-[(1-Carboxyvinyl)oxy]benzoate + H2O <=> 6-Amino-6-deoxyfutalosine + L-Methionine + HCO3- (R10667, EC 2.5.1.120). Catalysed by aminodeoxyfutalosine synthase: B1H20_13865.
(3) 6-Amino-6-deoxyfutalosine => Futalosine. 6-Amino-6-deoxyfutalosine + H2O <=> Futalosine + Ammonia (R10695, EC 3.5.4.40). Catalysed by aminodeoxyfutalosine deaminase: B1H20_26785.
(4) Futalosine => Dehypoxanthine futalosine. Futalosine + H2O <=> Dehypoxanthine futalosine + Hypoxanthine (R08587, EC 3.2.2.26). Catalysed by futalosine hydrolase: B1H20_14260.
(5) Dehypoxanthine futalosine => Cyclic dehypoxanthine futalosine. Dehypoxanthine futalosine + S-Adenosyl-L-methionine <=> Cyclic dehypoxanthine futalosine + 5'-Deoxyadenosine + L-Methionine (R08588, EC 1.21.98.1). Catalysed by cyclic dehypoxanthinyl futalosine synthase: B1H20_20905.
(6) Cyclic dehypoxanthine futalosine => 1,4-Dihydroxy-6-naphthoate. Cyclic dehypoxanthine futalosine <=> 1,4-Dihydroxy-6-naphthoate + Glycerone (R08589, EC 4.1.99.29). Catalysed by 5,8-dihydroxy-2-naphthoate synthase: B1H20_14265.

[Further reactions]
- Chorismate <=> Isochorismate (R01717, EC 5.4.4.2). Catalysed by isochorismate synthase: B1H20_00935.
- 4-Hydroxybenzoate + all-trans-Polyprenyl diphosphate => 4-Hydroxy-3-polyprenylbenzoate. all-trans-Polyprenyl diphosphate + 4-Hydroxybenzoate <=> 4-Hydroxy-3-polyprenylbenzoate + Diphosphate (R05000, EC 2.5.1.39). Catalysed by 4-hydroxybenzoate polyprenyltransferase: ubiA (B1H20_13885).
- 2-Methoxy-6-all-trans-polyprenyl-1,4-benzoquinol => 5-Methoxy-2-methyl-3-(all-trans-polyprenyl)benzene-1,4-diol. S-Adenosyl-L-methionine + 2-Methoxy-6-all-trans-polyprenyl-1,4-benzoquinol <=> S-Adenosyl-L-homocysteine + 5-Methoxy-2-methyl-3-(all-trans-polyprenyl)benzene-1,4-diol (R09737, EC 2.1.1.201). Catalysed by demethylmenaquinone methyltransferase / 2-methoxy-6-polyprenyl-1,4-benzoquinol methylase: B1H20_20950.
- Demethylmenaquinol => Menaquinol. Demethylmenaquinol + S-Adenosyl-L-methionine <=> Menaquinol + S-Adenosyl-L-homocysteine (R09736, EC 2.1.1.163). Catalysed by demethylmenaquinone methyltransferase / 2-methoxy-6-polyprenyl-1,4-benzoquinol methylase: B1H20_20950.
- 4-Hydroxy-3-polyprenylbenzoate => 2-Polyprenylphenol. 2-Polyprenylphenol + CO2 <=> 4-Hydroxy-3-polyprenylbenzoate (R04985, EC 4.1.1.98). Catalysed by 4-hydroxy-3-polyprenylbenzoate decarboxylase: B1H20_13890; flavin prenyltransferase: B1H20_13875.
- Phylloquinone => Phylloquinol. Phylloquinone + NADH + H+ <=> Phylloquinol + NAD+ (R03816, EC 1.6.5.2). Catalysed by NAD(P)H dehydrogenase (quinone): B1H20_19660; NAD(P)H dehydrogenase (quinone): B1H20_21270, B1H20_24675.
- Menaquinone => Menaquinol. Menaquinone + H+ + NADH <=> Menaquinol + NAD+ (R02964, EC 1.6.5.2). Catalysed by NAD(P)H dehydrogenase (quinone): B1H20_19660; NAD(P)H dehydrogenase (quinone): B1H20_21270, B1H20_24675.
- 3-(4-Hydroxyphenyl)pyruvate => Homogentisate. 3-(4-Hydroxyphenyl)pyruvate + Oxygen <=> Homogentisate + CO2 (R02521, EC 1.13.11.27). Catalysed by 4-hydroxyphenylpyruvate dioxygenase: B1H20_11720.
- 2-Polyprenyl-6-methoxy-1,4-benzoquinone + S-Adenosyl-L-methionine <=> 2-Polyprenyl-3-methyl-6-methoxy-1,4-benzoquinone + S-Adenosyl-L-homocysteine (R08774). Catalysed by demethylmenaquinone methyltransferase / 2-methoxy-6-polyprenyl-1,4-benzoquinol methylase: B1H20_20950.

[Other genes on the map]
- B1H20_31965: phenolic acid decarboxylase subunit

This pathway is Ubiquinone and other terpenoid-quinone biosynthesis - Streptomyces violaceoruber.
KEGG pathway svu00130
Class: Metabolism > Metabolism of cofactors and vitamins

[Modules complete in this genome]
- Menaquinone biosynthesis, futalosine pathway (M00930)
